Organism: Listeria grandensis FSL F6-0971. Proteins placed by automatic annotation (unreviewed entries).

Member: anhydro-N-acetylmuramic acid kinase (EC 2.7.1.170). Genes: anmK (PGRAN_11876, W7BHN2)
  1,6-anhydro-N-acetyl-beta-muramate + ATP + H2O = N-acetyl-D-muramate 6-phosphate + ADP + H(+) [RHEA:24952]

Pathway: 1,6-anhydro-N-acetylmuramate degradation (amino-sugar metabolism) in Listeria grandensis FSL F6-0971.
